Organism: Roseovarius indicus. Proteins placed by automatic annotation (unreviewed entries).

Sub-pathway: L-glutamate from L-proline
Step 2 of 2: L-glutamate gamma-semialdehyde dehydrogenase (EC 1.2.1.88); proline dehydrogenase (EC 1.5.5.2). Genes: XM52_14855 (A0A0T5P877), XM52_07790 (A0A0T5PC21)
  L-glutamate 5-semialdehyde + NAD(+) + H2O = L-glutamate + NADH + 2 H(+) [RHEA:30235]
  L-proline + a quinone = (S)-1-pyrroline-5-carboxylate + a quinol + H(+) [RHEA:23784]

Pathway: L-proline degradation into L-glutamate (amino-acid degradation) in Roseovarius indicus.
